Organism: Arabidopsis thaliana
Source: MapMan bin assignment (MapMan store resource 532)

Genes assigned to this bin (1):
- TCP20 (TEOSINTE BRANCHED 1, cycloidea, PCF (TCP)-domain family protein 20)

MapMan bin: Multi-process regulation > circadian clock system > morning element regulation > activation factor (TCP20)
Identifier: 27.1.5.2
Parent bin: Multi-process regulation > circadian clock system > morning element regulation
